Organism: Amborella trichopoda
Source: MapMan bin assignment (PLAZA 5.0)

Genes assigned to this bin (2):
- ATR0733G046
- ATR0661G139

MapMan bin: External stimuli response > symbiont > symbiosis signalling pathway > LysM receptor kinase (NFR5/NFP)
Identifier: 26.10.1.2
Parent bin: External stimuli response > symbiont > symbiosis signalling pathway
